Protein translocation > mitochondrion > inner mitochondrion membrane TIM translocation system > component B14-7
Quercus lobata, MapMan bin assignment (PLAZA 5.0)

Identifier: 23.2.3.8
Parent bin: Protein translocation > mitochondrion > inner mitochondrion membrane TIM translocation system

Genes assigned to this bin (1):
- QL07p023149
